Glycine cleavage in Geodermatophilus obscurus DSM 43160

Genome GCF_000025345.1 (Actinomycetota); 5 of 5 orthologous groups present.

- GcvP1, Glycine cleavage system protein P (pyridoxal-binding), N-terminal domain (COG0403; EC 1.4.4.2): GOBS_RS13300 (WP_012948788.1, 998 aa)
  N(6)-[(R)-lipoyl]-L-lysyl-[glycine-cleavage complex H protein] + glycine + H(+) = N(6)-[(R)-S(8)-aminomethyldihydrolipoyl]-L-lysyl-[glycine-cleavage complex H protein] + CO2
- GcvP2, Glycine cleavage system protein P (pyridoxal-binding), C-terminal domain (COG1003; EC 1.4.4.2): GOBS_RS13300 (WP_012948788.1, 998 aa)
  N(6)-[(R)-lipoyl]-L-lysyl-[glycine-cleavage complex H protein] + glycine + H(+) = N(6)-[(R)-S(8)-aminomethyldihydrolipoyl]-L-lysyl-[glycine-cleavage complex H protein] + CO2
- GcvT, Glycine cleavage system protein T (aminomethyltransferase) (COG0404; EC 2.1.2.10): GOBS_RS14080 (WP_012948939.1, 821 aa), GOBS_RS14090 (WP_012948941.1, 955 aa), GOBS_RS16450 (WP_012949389.1, 372 aa)
  N(6)-[(R)-S(8)-aminomethyldihydrolipoyl]-L-lysyl-[protein] + (6S)-5,6,7,8-tetrahydrofolate = N(6)-[(R)-dihydrolipoyl]-L-lysyl-[protein] + (6R)-5,10-methylene-5,6,7,8-tetrahydrofolate + NH4(+)
- GcvH, Glycine cleavage system protein H (lipoate-binding) (COG0509): GOBS_RS13325 (WP_012948793.1, 134 aa)
- Lpd, Dihydrolipoyl dehydrogenase (COG1249; EC 1.8.1.4): GOBS_RS14460 (WP_243697745.1, 465 aa), GOBS_RS16465 (WP_012949392.1, 459 aa), GOBS_RS21385 (WP_012950351.1, 467 aa)
  N(6)-[(R)-dihydrolipoyl]-L-lysyl-[protein] + NAD(+) = N(6)-[(R)-lipoyl]-L-lysyl-[protein] + NADH + H(+)
